EMBL GEMs Cardinium endosymbiont cBtQ1 of Bemisia tabaci: Lipopolysaccharide Biosynthesis / Recycling
Organism: Cardinium endosymbiont cBtQ1 of Bemisia tabaci
15 reactions and 8 genes.
The model file names no subsystems; reactions are grouped by the subsystem or pathway that their identifiers have in BiGG, VMH, KEGG or MetaCyc, so a group may be only a fragment of its pathway.

1. 3-deoxy -D-manno-octulosonic -acid 8-phosphate synthase (KDOPS), EC 2.5.1.55
   D-Arabinose 5-phosphate + H2O + Phosphoenolpyruvate → 3-Deoxy-D-manno-octulosonate 8-phosphate + Phosphate  (cytosol)

2. 3-deoxy-manno-octulosonate-8-phosphatase (KDOPP), EC 3.1.3.45
   H2O + 3-Deoxy-D-manno-octulosonate 8-phosphate → 3-Deoxy-D-manno-2-octulosonate + Phosphate  (cytosol)

3. UDP-N-acetylglucosamine acyltransferase (UAGAAT), EC 2.3.1.129
   (R)-3-Hydroxytetradecanoyl-[acyl-carrier protein] + UDP-N-acetyl-D-glucosamine ⇌ Acyl carrier protein + UDP-3-O-(3-hydroxytetradecanoyl)-N-acetylglucosamine  (cytosol)
   Genes: WP_034577440.1 or (WP_034576286.1 and WP_034577440.1)

4. UDP-3-O-acetylglucosamine deacetylase (UHGADA), EC 3.5.1.108
   H2O + UDP-3-O-(3-hydroxytetradecanoyl)-N-acetylglucosamine → Acetate + UDP-3-O-(3-hydroxytetradecanoyl)-D-glucosamine  (cytosol)
   Genes: WP_034577439.1

5. UDP-3-O-(3-hydroxymyristoyl)glucosamine acyltransferase (U23GAAT), EC 2.3.1.191
   (R)-3-Hydroxytetradecanoyl-[acyl-carrier protein] + UDP-3-O-(3-hydroxytetradecanoyl)-D-glucosamine → Acyl carrier protein + H+ + UDP-2,3-bis(3-hydroxytetradecanoyl)glucosamine  (cytosol)
   Genes: WP_034577470.1

6. Lipid A disaccaride synthase (LPADSS), EC 2.4.1.182
   2,3-Bis(3-hydroxytetradecanoyl)-beta-D-glucosaminyl 1-phosphate + UDP-2,3-bis(3-hydroxytetradecanoyl)glucosamine → H+ + Lipid A Disaccharide + UDP  (cytosol)
   Genes: WP_034577195.1

7. Tetraacyldisaccharide 4'kinase (TDSK), EC 2.7.1.130
   ATP + Lipid A Disaccharide → ADP + H+ + 2,3,2'3'-Tetrakis(beta-hydroxymyristoyl)-D-glucosaminyl-1,6-beta-D-glucosamine 1,4'-bisphosphate  (cytosol)
   Genes: WP_034576822.1

8. 3-deoxy-D-manno-octulosonic acid transferase (MOAT), EC 2.4.99.12
   CMP-3-deoxy-D-manno-octulosonate + 2,3,2'3'-Tetrakis(beta-hydroxymyristoyl)-D-glucosaminyl-1,6-beta-D-glucosamine 1,4'-bisphosphate → CMP + H+ + KDO-lipid IV(A)  (cytosol)

9. 3-deoxy-D-manno-octulosonic acid transferase (MOAT2), EC 2.4.99.13
   CMP-3-deoxy-D-manno-octulosonate + KDO-lipid IV(A) → CMP + H+ + KDO(2)-lipid IV(A)  (cytosol)

10. Endotoxin Synthesis (lauroyl transferase) (EDTXS1), EC 2.3.1.241
   Dodecanoyl-ACP (n-C12:0ACP) + KDO(2)-lipid IV(A) → Acyl carrier protein + KDO(2)-lipid IV(A) with laurate  (cytosol)

11. Endotoxin Synthesis (myristoyl transferase) (EDTXS2), EC 2.3.1.243
   KDO(2)-lipid IV(A) with laurate + Myristoyl-ACP (n-C14:0ACP) → Acyl carrier protein + KDO(2)-lipid (A)  (cytosol)

12. Lipid A transport via ABC system (periplasm) (LIPAabcpp)
   ATP [cytosol] + H2O [cytosol] + KDO(2)-lipid (A) [cytosol] → ADP [cytosol] + H+ [cytosol] + Phosphate [cytosol] + KDO(2)-lipid (A) [periplasm]
   Genes: WP_034576549.1

13. Phosphoethanolamine transferase (c-C16:1) (PETNT181pp)
   KDO(2)-lipid (A) + Phosphatidylethanolamine (dioctadec-11-enoyl, n-C18:1) → 1,2-Diacyl-sn-glycerol (dioctadec-11-enoyl, n-C18:1) + Phosphoethanolamine KDO(2)-lipid (A)  (periplasm)

14. Phosphoethanolamine lipid A transport via vector (periplasm to extracellular) (ENLIPAtex)
   Phosphoethanolamine KDO(2)-lipid (A) [periplasm] → Phosphoethanolamine KDO(2)-lipid (A) [extracellular space]

15. UDP-sugar hydrolase (USHD), EC 3.6.1.54
   H2O + UDP-2,3-bis(3-hydroxytetradecanoyl)glucosamine → 2 H+ + 2,3-Bis(3-hydroxytetradecanoyl)-beta-D-glucosaminyl 1-phosphate + UMP  (cytosol)
   Genes: WP_084303115.1